MapMan bin: External stimuli response > salinity > SOS (Salt Overly Sensitive) signalling pathway > SOS3-SOS2 signalling
Species: Arabidopsis thaliana
Database: MapMan bin assignment (MapMan store resource 532)
Identifier: 26.6.1.1
Parent bin: External stimuli response > salinity > SOS (Salt Overly Sensitive) signalling pathway
Child terms with annotated genes: External stimuli response > salinity > SOS (Salt Overly Sensitive) signalling pathway > SOS3-SOS2 signalling > calcium-dependent SOS2 activator (SOS3) (1); External stimuli response > salinity > SOS (Salt Overly Sensitive) signalling pathway > SOS3-SOS2 signalling > protein kinase (SOS2) (2); External stimuli response > salinity > SOS (Salt Overly Sensitive) signalling pathway > SOS3-SOS2 signalling > calcium-dependent regulatory protein (SCaBP8/CBL10) (1)

External stimuli response > salinity > SOS (Salt Overly Sensitive) signalling pathway > SOS3-SOS2 signalling > calcium-dependent SOS2 activator (SOS3) (1):
- SOS3 (Calcium-binding EF-hand family protein)

External stimuli response > salinity > SOS (Salt Overly Sensitive) signalling pathway > SOS3-SOS2 signalling > protein kinase (SOS2) (2):
CIPK8, SOS2

External stimuli response > salinity > SOS (Salt Overly Sensitive) signalling pathway > SOS3-SOS2 signalling > calcium-dependent regulatory protein (SCaBP8/CBL10) (1):
CBL10
